Steroid degradation - Shewanella dokdonensis
KEGG pathway sdk00984
Organism: Shewanella dokdonensis (Prokaryotes > Bacteria > other Gammaproteobacteria > Shewanella)
Projected from a reference pathway through KEGG orthologs, so not all of it need apply to this organism.
Class: Metabolism > Xenobiotics biodegradation and metabolism

[Reactions]
- 3-[(3aS,4S,5R,7aS)-5-Hydroxy-7a-methyl-1-oxooctahydro-1H-inden-4-yl]-3-oxopropanoyl-CoA => Acetyl-CoA + (3aS,4S,5R,7aS)-5-Hydroxy-7a-methyl-1-oxooctahydro-1H-indene-4-carboxyl-CoA. 3-[(3aS,4S,5R,7aS)-5-Hydroxy-7a-methyl-1-oxooctahydro-1H-inden-4-yl]-3-oxopropanoyl-CoA + CoA <=> (3aS,4S,5R,7aS)-5-Hydroxy-7a-methyl-1-oxooctahydro-1H-indene-4-carboxyl-CoA + Acetyl-CoA (R13479, EC 2.3.1.16). Catalysed by acetyl-CoA acyltransferase: fadA (KHX94_08590), fadI (KHX94_17115).
- 9-Carboxy-6-methyl-3,7-dioxononanoyl-CoA => Acetyl-CoA + 7-Carboxy-4-methyl-5-oxoheptanoyl-CoA. 9-Carboxy-6-methyl-3,7-dioxononanoyl-CoA + CoA <=> 7-Carboxy-4-methyl-5-oxoheptanoyl-CoA + Acetyl-CoA (R13483, EC 2.3.1.16). Catalysed by acetyl-CoA acyltransferase: fadA, fadI.
- 3,24-Dioxocholest-4-en-26-oyl-CoA => Propanoyl-CoA + 3-Oxochol-4-en-24-oyl-CoA. 3,24-Dioxocholest-4-en-26-oyl-CoA + CoA <=> 3-Oxochol-4-en-24-oyl-CoA + Propanoyl-CoA (R13467, EC 2.3.1.16). Catalysed by acetyl-CoA acyltransferase: fadA, fadI.
- 3,22-Dioxochol-4-en-24-oyl-CoA => Acetyl-CoA + 3-Oxopregnene-20-carboxyl-CoA. 3,22-Dioxochol-4-en-24-oyl-CoA + CoA <=> 3-Oxopregnene-20-carboxyl-CoA + Acetyl-CoA (R13471, EC 2.3.1.16). Catalysed by acetyl-CoA acyltransferase: fadA, fadI.
